Amino acids and related molecules in Sulfitobacter geojensis MM 124
Subsystem of EMBL GEMs Sulfitobacter geojensis MM 124, a genome-scale metabolic model of Sulfitobacter geojensis MM 124. It holds 11 reactions and 8 genes.
The model file names no subsystems; reactions are grouped by the subsystem or pathway that their identifiers have in BiGG, VMH, KEGG or MetaCyc, so a group may be only a fragment of its pathway.

1. Arginase, EC 3.5.3.1
   L-Arginine + H2O -> Urea + L Ornithine  (cytosol)
   Genes: rocF [WP_025044589_1]

2. Ornithine carbamoyltransferase, EC 2.1.3.3
   Carbamoyl phosphate + L Ornithine <-> L-Citrulline + H+ + Phosphate  (cytosol)
   Genes: argF [WP_025045600_1]

3. Dihydroxy acid dehydratase  2 3 dihydroxy 3 methylpentanoate
   (R)-2,3-Dihydroxy-3-methylpentanoate -> H2O + R 2 Oxo 3 methylpentanoate  (cytosol)
   Genes: WP_081781206.1

4. Isoleucine dehydrogenase, EC 1.4.1.20, 1.4.1.9
   H2O + L-Isoleucine + NAD+ <-> H+ + NADH + Ammonium + R 2 Oxo 3 methylpentanoate  (cytosol)

5. Histidinol phosphate transaminase, EC 2.6.1.9
   L-Glutamate + 3-(Imidazol-4-yl)-2-oxopropyl phosphate -> 2-Oxoglutarate + H+ + L-Histidinol phosphate  (cytosol)
   Genes: hisC [WP_025045786_1]

6. Phosphoribosyl AMP cyclohydrolase, EC 3.5.4.19
   H+ + H2O + 1-(5-Phosphoribosyl)-AMP -> 1-(5-Phosphoribosyl)-5-[(5-phosphoribosylamino)methylideneamino]imidazole-4-carboxamide  (cytosol)
   Genes: hisI [WP_025044633_1]

7. Tryptophanase  L cysteine, EC 4.4.1.1, 4.4.1.28, 4.4.1.8
   L-Cysteine + H2O -> H+ + Hydrogen sulfide + Ammonium + Pyruvate  (cytosol)
   Genes: Z947_RS0110060 [WP_037939387_1]

8. L methionine R oxide reductase  trdrd
   Reduced thioredoxin + L methionine R oxide -> H2O + L-Methionine + Oxidized thioredoxin  (cytosol)
   Genes: msrB [WP_025042790_1]

9. L methionine R oxide  H2O2
   Hydrogen peroxide + L-Methionine -> H2O + L methionine R oxide  (cytosol)
   Genes: msrB [WP_025042790_1]

10. L methionine S oxide reductase  H2O2
   Hydrogen peroxide + L-Methionine -> H2O + L Methionine S oxide  (cytosol)
   Genes: msrA [WP_025042941_1]

11. L methionine S oxide reductase  trdrd, EC 1.8.4.13, 1.8.4.14
   Reduced thioredoxin + L Methionine S oxide -> H2O + L-Methionine + Oxidized thioredoxin  (cytosol)
   Genes: msrA [WP_025042941_1]

Genes: rocF, WP_081781206.1, hisC, msrB, msrA, argF, hisI, Z947_RS0110060